7,8-dihydroneopterin triphosphate biosynthesis in Tissierella pigra

Class: Cofactor biosynthesis. Proteins placed by automatic annotation (unreviewed entries).

Sub-pathway: 7,8-dihydroneopterin triphosphate from GTP
Step 1 of 1: GTP cyclohydrolase I (EC 3.5.4.16). Genes: folE (FYJ83_05410, A0A6N7XWH9)
  GTP + H2O = 7,8-dihydroneopterin 3'-triphosphate + formate + H(+) [RHEA:17473]
